Organism: Aphanomyces stellatus. Proteins placed by automatic annotation (unreviewed entries).

Sub-pathway: L-homocysteine from S-adenosyl-L-homocysteine
Step 1 of 1: adenosylhomocysteinase (EC 3.13.2.1). Genes: Aste57867_10641 (ASTE57867_10641, A0A485KRC1)
  S-adenosyl-L-homocysteine + H2O = L-homocysteine + adenosine [RHEA:21708]

Pathway: L-homocysteine biosynthesis (amino-acid biosynthesis) in Aphanomyces stellatus.
